Pak5
Organism: Rattus norvegicus (translated from human by orthology)
Modification: phosphorylation
Protein name: Serine/threonine-protein kinase PAK 5

Substrates and sites (the sources may list a subunit or partner of the modifying enzyme):
- Aifm1: Thr281 [PhosphoSite, SIGNOR, Sparser; PMID 33867848]
- Bad: Ser113 [HPRD, KEA, PhosphoSite, RLIMS-P, SIGNOR, Sparser, phosphoELM; PMID 10521512, 10837486, 10880354, 12897128, 9381178, 15037618, 15226424, 15972258, 16403219, 20567954, 23162742, 28007610, 33498615]
- Ctnnd1: Ser288 [Sparser, dbPTM; PMID 28007610, 18220336, 18669648, 20564219]
- Gata1: Ser161 [PhosphoSite, RLIMS-P, SIGNOR, Sparser; PMID 25726523, 33867848]; Ser187 [PhosphoSite, RLIMS-P, SIGNOR, Sparser; PMID 25726523]
- Pak5: His19 [SIGNOR; PMID 12860998]; His22 [SIGNOR; PMID 12860998]